Organism: Comamonas testosteroni. Proteins placed by automatic annotation (unreviewed entries).

Sub-pathway: L-histidine from 5-phospho-alpha-D-ribose 1-diphosphate
Step 1 of 9: ATP phosphoribosyltransferase (EC 2.4.2.17). Genes: hisG (DZC30_18275, A0A373FCC0), hisG (NCTC10698_01015, A0A8B4RZN1)
  1-(5-phospho-beta-D-ribosyl)-ATP + diphosphate = 5-phospho-alpha-D-ribose 1-diphosphate + ATP [RHEA:18473]
Step 2 of 9: phosphoribosyl-ATP diphosphatase (EC 3.6.1.31). Genes: hisE (DZC30_01785, A0A373FSK8), hisE (NCTC10698_01037, A0A5A7MBJ8)
  1-(5-phospho-beta-D-ribosyl)-ATP + H2O = 1-(5-phospho-beta-D-ribosyl)-5'-AMP + diphosphate + H(+) [RHEA:22828]
Step 3 of 9: phosphoribosyl-AMP cyclohydrolase (EC 3.5.4.19); phosphoribosyl-ATP diphosphatase (EC 3.6.1.31). Genes: hisI (NCTC10698_01036, A0A096FJ30), hisI (DZC30_01780, A0A373FQS4)
  1-(5-phospho-beta-D-ribosyl)-5'-AMP + H2O = 1-(5-phospho-beta-D-ribosyl)-5-[(5-phospho-beta-D-ribosylamino)methylideneamino]imidazole-4-carboxamide [RHEA:20049]
  1-(5-phospho-beta-D-ribosyl)-ATP + H2O = 1-(5-phospho-beta-D-ribosyl)-5'-AMP + diphosphate + H(+) [RHEA:22828]
Step 4 of 9: 1-(5-phosphoribosyl)-5-[(5-phosphoribosylamino)methylideneamino]imidazole-4-carboxamide isomerase (EC 5.3.1.16). Genes: hisA (NCTC10698_01026, A0A1Y1J4N5), hisA (DZC30_01765, A0A373FQT8)
  1-(5-phospho-beta-D-ribosyl)-5-[(5-phospho-beta-D-ribosylamino)methylideneamino]imidazole-4-carboxamide = 5-[(5-phospho-1-deoxy-D-ribulos-1-ylimino)methylamino]-1-(5-phospho-beta-D-ribosyl)imidazole-4-carboxamide [RHEA:15469]
Step 5 of 9: imidazole glycerol-phosphate synthase (EC 4.3.2.10). Genes: hisF (NCTC10698_01035, A0A1Y1J9N4), hisF (DZC30_01775, A0A373FQY0)
  5-[(5-phospho-1-deoxy-D-ribulos-1-ylimino)methylamino]-1-(5-phospho-beta-D-ribosyl)imidazole-4-carboxamide + L-glutamine = D-erythro-1-(imidazol-4-yl)glycerol 3-phosphate + 5-amino-1-(5-phospho-beta-D-ribosyl)imidazole-4-carboxamide + L-glutamate + H(+) [RHEA:24793]
Step 5 of 9: imidazole glycerol-phosphate synthase (EC 4.3.2.10); glutaminase (EC 3.5.1.2). Genes: hisH (DZC30_01760, A0A373FRN9), hisH1 (NCTC10698_01025, A0A8B4RZP1)
  5-[(5-phospho-1-deoxy-D-ribulos-1-ylimino)methylamino]-1-(5-phospho-beta-D-ribosyl)imidazole-4-carboxamide + L-glutamine = D-erythro-1-(imidazol-4-yl)glycerol 3-phosphate + 5-amino-1-(5-phospho-beta-D-ribosyl)imidazole-4-carboxamide + L-glutamate + H(+) [RHEA:24793]
  L-glutamine + H2O = L-glutamate + NH4(+) [RHEA:15889]
Step 6 of 9: imidazoleglycerol-phosphate dehydratase (EC 4.2.1.19). Genes: hisB_1 (NCTC10698_01024, A0A096FNM7), hisB (DZC30_01755, A0A373FQX1)
  D-erythro-1-(imidazol-4-yl)glycerol 3-phosphate = 3-(imidazol-4-yl)-2-oxopropyl phosphate + H2O [RHEA:11040]
Step 7 of 9: histidinol-phosphate transaminase (EC 2.6.1.9). Genes: hisC (DZC30_01750, A0A373FST5), hisC2_2 (NCTC10698_01023, A0A8B4RZK9), hisC2_1 (NCTC10698_00369, A0A8B4RZN6)
  L-histidinol phosphate + 2-oxoglutarate = 3-(imidazol-4-yl)-2-oxopropyl phosphate + L-glutamate [RHEA:23744]
Step 9 of 9: histidinol dehydrogenase (EC 1.1.1.23). Genes: hisD (DZC30_18280, A0A373FBV5), hisD (NCTC10698_01017, A0A8B4S0K4)
  L-histidinol + 2 NAD(+) + H2O = L-histidine + 2 NADH + 3 H(+) [RHEA:20641]

Not placed at a step:
Other members. Genes: hisZ (DZC30_17210, A0A373FFV0), hisZ (NCTC10698_03695, A0A8B4S777)

Pathway: L-histidine biosynthesis (amino-acid biosynthesis) in Comamonas testosteroni.
